Organism: Solanum tuberosum
Source: MapMan bin assignment (PLAZA 5.0)

Genes assigned to this bin (1):
- LOC102595277 (delta(14)-sterol reductase)

MapMan bin: Lipid metabolism > phytosterol biosynthesis > plant sterol pathway > sterol delta14 reductase
Identifier: 5.5.1.3
Parent bin: Lipid metabolism > phytosterol biosynthesis > plant sterol pathway
